A KEGG organism pathway
Organism: Hibiscus syriacus (Rose-of-Sharon) (Eukaryotes > Plants > Eudicots > Mallow family)
Derived from the reference map by orthology, which does not show that the pathway is active here.

[Reactions]
- 1-Methylxanthine => 1-Methyluric acid. 1-Methylxanthine + H2O + Oxygen <=> 1-Methyluric acid + Hydrogen peroxide (R07942, EC 1.17.3.2). Catalysed by xanthine dehydrogenase/oxidase: 120144275, 120202913.
- 1,3,7-Trimethyluric acid => 3,6,8-Trimethylallantoin. 1,3,7-Trimethyluric acid + Oxygen + 2 H2O <=> 3,6,8-Trimethylallantoin + CO2 + Hydrogen peroxide (R07981, EC 1.7.3.3). Catalysed by urate oxidase: 120204471.
- 1,7-Dimethylxanthine => 1,7-Dimethyluric acid. 1,7-Dimethylxanthine + Oxygen + H2O <=> 1,7-Dimethyluric acid + Hydrogen peroxide (R07977, EC 1.17.3.2). Catalysed by xanthine dehydrogenase/oxidase: 120144275, 120202913.
- Theobromine => 3,7-Dimethyluric acid. Theobromine + H2O + Oxygen <=> 3,7-Dimethyluric acid + Hydrogen peroxide (R07978, EC 1.17.3.2). Catalysed by xanthine dehydrogenase/oxidase: 120144275, 120202913.
- 7-Methylxanthine => 7-Methyluric acid. 7-Methylxanthine + Oxygen + H2O <=> 7-Methyluric acid + Hydrogen peroxide (R07979, EC 1.17.3.2). Catalysed by xanthine dehydrogenase/oxidase: 120144275, 120202913.

The pathway described above: Caffeine metabolism - Hibiscus syriacus (Rose-of-Sharon)
KEGG pathway hsyr00232
Class: Metabolism > Biosynthesis of other secondary metabolites
